TRNA-queuosine biosynthesis in Flavobacterium cupreum

Class: tRNA modification. Proteins placed by automatic annotation (unreviewed entries).

Member: tRNA-guanosine(34) preQ1 transglycosylase (EC 2.4.2.29). Genes: tgt (D0817_18345, A0A434A392)
  7-aminomethyl-7-carbaguanine + guanosine(34) in tRNA = 7-aminomethyl-7-carbaguanosine(34) in tRNA + guanine [RHEA:24104]
Member: S-adenosylmethionine:tRNA ribosyltransferase-isomerase (EC 2.4.99.17). Genes: queA (D0817_22000, A0A434A1F9)
  7-aminomethyl-7-carbaguanosine(34) in tRNA + S-adenosyl-L-methionine = epoxyqueuosine(34) in tRNA + adenine + L-methionine + 2 H(+) [RHEA:32155]
Member: epoxyqueuosine reductase (EC 1.17.99.6). Genes: queG (D0817_07150, A0A434A969)
  epoxyqueuosine(34) in tRNA + AH2 = queuosine(34) in tRNA + A + H2O [RHEA:32159]
